One subsystem of Haecon_GEMv09 (haecon-GEM), a genome-scale metabolic model of Haemonchus contortus: 47 reactions and 14 genes.

reaction | equation | compartment | EC | gene rule | PMID
acetyl-CoA:acetoacetyl-CoA C-acetyltransferase (thioester-hydrolysing, carboxymethyl-forming) | acetoacetyl-CoA + acetyl-CoA + H2O → CoA + H+ + HMG-CoA | cytosol | 2.3.3.10 | V3C99_015195 | -
ATP:(R)-5-diphosphomevalonate carboxy-lyase (adding ATP | (R)-5-diphosphomevalonate + ATP → ADP + CO2 + isopentenyl-pPP + Pi | cytosol | 4.1.1.33 | V3C99_010855 | -
Dimethylallyl-diphosphate:isopentenyl-diphosphate dimethylallyltranstransferase | dimethylallyl-PP + isopentenyl-pPP → geranyl-PP + PPi | cytosol | 2.5.1.1, 2.5.1.10, 2.5.1.29 | V3C99_004842 | -
Geranyl-diphosphate:isopentenyl-diphosphate geranyltrans-transferase | geranyl-PP + isopentenyl-pPP → farnesyl-PP + PPi | cytosol | 2.5.1.1, 2.5.1.10, 2.5.1.29 | V3C99_004842 | -
Farnesyltranstransferase | farnesyl-PP + isopentenyl-pPP → PPi + 2-Trans,6-Trans,10-Trans-Geranylgeranyl Diphosphate | cytosol | 2.5.1.29 | V3C99_008853 | -
MAR01531 | H+ + NADH + O2 + provitamin D3 → 27alpha-hydroxy-7-dehydrocholesterol + H2O + NAD+ | cytosol | 1.14.13.15 | V3C99_012602 | -
MAR01570 | H+ + NADPH + zymosterol → cholestenol + NADP+ | cytosol | 1.3.1.72 | V3C99_011012 | -
(S)-3-hydroxy-3-methylglutaryl-CoA acetoacetate-lyase (acetyl-CoA-forming) | HMG-CoA → acetoacetate + acetyl-CoA | mitochondria | 4.1.3.4 | V3C99_018973 | -
(R)-Mevalonate:NADP+ oxidoreductase (CoA acylating) | 2 H+ + HMG-CoA + 2 NADPH → (R)-mevalonate + CoA + 2 NADP+ | peroxisome | 1.1.1.34 | V3C99_011395 | -
Mevalonate Kinase (ATP) | (R)-mevalonate + ATP → ADP + H+ + (R)-5-phosphomevalonate | peroxisome | 2.7.1.36 | V3C99_001163 | -
Phosphomevalonate Kinase | ATP + (R)-5-phosphomevalonate → ADP + (R)-5-diphosphomevalonate | peroxisome | 2.7.4.2 | V3C99_016290 | -
Diphosphomevalonate Decarboxylase | ATP + (R)-5-diphosphomevalonate → ADP + CO2 + isopentenyl-pPP + Pi | peroxisome | 4.1.1.33 | V3C99_010855 | -
Dimethylallyltranstransferase | isopentenyl-pPP + dimethylallyl-PP → PPi + geranyl-PP | peroxisome | 2.5.1.1 | V3C99_004842 | -
Geranyltranstransferase | isopentenyl-pPP + geranyl-PP → PPi + farnesyl-PP | peroxisome | 2.5.1.10 | V3C99_004842 | -
Isopentenyl-Diphosphate D-Isomerase | isopentenyl-pPP ⇌ dimethylallyl-PP | peroxisome | 5.3.3.2 | V3C99_001032 | -
C-3 Sterol Keto Reductase (Zymosterol) | H+ + NADPH + Zymosterol Intermediate 2 → NADP+ + zymosterol | endoplasmic reticulum | 4.2.1.17 | V3C99_011642 | -
Delta24-Sterol Reductase | H+ + NADPH + zymosterol ⇌ NADP+ + cholestenol | endoplasmic reticulum | 1.3.1.72 | V3C99_011012 | -
3-Beta-Hydroxysteroid-Delta (8), Delta (7)-Isomerase | zymosterol → 5alpha-cholesta-7,24-dien-3beta-ol | endoplasmic reticulum | 5.3.3.5 | - | -
Lanosterol D24-Reductase | NADP+ + lathosterol ⇌ H+ + NADPH + 5alpha-cholesta-7,24-dien-3beta-ol | endoplasmic reticulum | 1.3.1.72 | V3C99_011012 | -
7-Dehydrocholesterol Reductase | H+ + NADPH + 7-dehydrodesmosterol → NADP+ + desmosterol | endoplasmic reticulum | 1.3.1.21 | V3C99_016670 | -
24-Dehydrocholesterol Reductase [Precursor] | FADH2 + desmosterol → cholesterol + FAD | endoplasmic reticulum | 2.3.1.42 | V3C99_011012 | -
Desmosterol Reductase | H+ + NADPH + desmosterol → cholesterol + NADP+ | endoplasmic reticulum | - | V3C99_011012 | -
Hydroxymethylglutaryl Coenzyme A Reductase (Ir) | 2 H+ + 2 NADPH + HMG-CoA → CoA + 2 NADP+ + (R)-mevalonate | endoplasmic reticulum | 1.1.1.88 | V3C99_011395 | -
Hydroxymethylglutaryl Coenzyme A Lyase | HMG-CoA → acetyl-CoA + acetoacetate | peroxisome | 4.1.3.4 | V3C99_018973 | -
Cholesterol Monooxygenase | cholesterol + H+ + NADPH + O2 ⇌ H2O + NADP+ + 20-hydroxycholesterol | mitochondria | - | - | -
Biosynthesis of Steroids Enzyme Catalyzed | 2 H2O + 4alpha-methylzymosterol → CO2 + 6 H+ + zymosterol | endoplasmic reticulum | - | - | -
7-Dehydrocholesterol Reductase | H+ + NADPH + 7-dehydrodesmosterol ⇌ NADP+ + desmosterol | nucleus | 1.3.1.21 | V3C99_016670 | -
MAR03419 | H+ + NADPH + desmosterol ⇌ NADP+ + cholesterol | nucleus | 1.1.1.35 | - | -
Delta14-Sterol Reductase | H+ + NADPH + 4,4-Dimethylcholesta-8(9),14-Dien-3Beta-Ol ⇌ NADP+ + 4,4-dimethyl-5alpha-cholesta-8-en-3-beta-ol | endoplasmic reticulum | 1.3.1.70 | V3C99_016670 | -
MAR03536 | 3 24,25-dihydrolanosterol + CO2 ⇌ 2 H2O + 3 4,4-Dimethylcholesta-8(9),14-Dien-3Beta-Ol + 4 One Carbon Unit | cytosol | - | - | -
Delta14-Sterol Reductase | H+ + NADPH + 4,4-Dimethylcholesta-8(9),14-Dien-3Beta-Ol ⇌ 4,4-dimethyl-5alpha-cholesta-8-en-3-beta-ol + NADP+ | cytosol | 1.3.1.70 | V3C99_016670 | -
MAR03598 | CO2 + 3 lanosterol → 3 4,4-dimethyl-5alpha-cholesta-8,14,24-trien-3beta-ol + 2 H2O + 4 One Carbon Unit | cytosol | - | - | -
Hydrolysis of 1-Gamma-Linolenoyl-Cholesterol, Cholesterol-Ester (18:3, Delta 6, 9, 12) | H2O + 1-Gamma-Linolenoyl-Cholesterol, Cholesterol-Ester (18:3, Delta 6, 9, 12) → cholesterol + gamma-linolenate + H+ | lysosome | 3.1.1.13 | V3C99_014168 | -
Hydrolysis of 1-Linoleoyl-Cholesterol, Cholesterol-Ester (18:2, Delta 9, 12) | H2O + 1-Linoleoyl-Cholesterol, Cholesterol-Ester (18:2, Delta 9, 12) → cholesterol + H+ + linoleate | lysosome | 3.1.1.13 | V3C99_014168 | -
Hydrolysis of 1-Vaccenoyl-Cholesterol, Cholesterol-Ester (18:1, Delta 11) | H2O + 1-Vaccenoyl-Cholesterol, Cholesterol-Ester (18:1, Delta 11) → cholesterol + cis-vaccenic acid + H+ | lysosome | 3.1.1.13 | V3C99_014168 | -
Hydrolysis of 1-Timnodnoyl-Cholesterol, Cholesterol-Ester (20:5, Delta 5, 8, 11, 14, 17) | H2O + 1-Timnodnoyl-Cholesterol, Cholesterol-Ester (20:5, Delta 5,8,11,14,17) → cholesterol + EPA + H+ | lysosome | 3.1.1.13 | V3C99_014168 | -
Hydrolysis of Cholesteryl Arachidonate, Cholesterol-Ester (20:4, Delta 5, 8, 11, 14) | H2O + Cholesteryl Arachidonate, Cholesterol-Ester (20:4, Delta 5,8,11,14) → arachidonate + cholesterol + H+ | lysosome | 3.1.1.13 | V3C99_014168 | -
Hydrolysis of Cholesteryl Docosahexanoate, Cholesterol-Ester (22:6, Delta 4, 7, 10, 13, 16, 19) | H2O + Cholesteryl Docosahexanoate, Cholesterol-Ester (22:6, Delta 4,7,10,13,16,19) → cholesterol + DHA + H+ | lysosome | 3.1.1.13 | V3C99_014168 | -
Formation of Mevalonate-Lactone | (R)-mevalonate + H+ → H2O + Mevalonate-Lactone | cytosol | - | - | -
Lathosterol Oxidase | H+ + NADPH + O2 + lathosterol → 2 H2O + NADP+ + provitamin D3 | endoplasmic reticulum | 1.3.3.2 | - | -
7-Dehydrocholesterol Reductase | H+ + NADPH + provitamin D3 → cholesterol + NADP+ | endoplasmic reticulum | 1.3.1.21 | V3C99_016670 | -
Squalene Synthase | H+ + NADPH + 2 farnesyl-PP → NADP+ + 2 PPi + squalene | endoplasmic reticulum | 2.5.1.21 | - | -
Squalene Epoxidase, Endoplasmic Reticular (NADP) | H+ + NADPH + O2 + squalene → H2O + NADP+ + squalene 2,3-oxide | endoplasmic reticulum | 1.14.99.7 | - | -
Lanosterol Synthase | squalene 2,3-oxide → lanosterol | endoplasmic reticulum | 5.4.99.7 | - | -
Lanosterol, NADPH:Oxygen Oxidoreductase (14-Methyl Cleaving) | 2 H+ + 3 NADPH + 3 O2 + lanosterol → formate + 4 H2O + 3 NADP+ + 4,4-dimethyl-5alpha-cholesta-8,14,24-trien-3beta-ol | endoplasmic reticulum | 1.14.13.70 | - | -
C-14 Sterol Reductase | H+ + NADPH + 4,4-dimethyl-5alpha-cholesta-8,14,24-trien-3beta-ol → NADP+ + 14-demethyllanosterol | endoplasmic reticulum | 1.3.1.70 | V3C99_016670 | -
Methylsterol Monooxygenase | H+ + NADPH + 2 O2 + 14-demethyllanosterol → 2 H2O + NADP+ + 4alpha-carboxy-4beta-methyl-5alpha-cholesta-8,24-dien-3beta-ol | endoplasmic reticulum | 1.14.13.72 | - | -

Genes: V3C99_015195, V3C99_010855, V3C99_004842, V3C99_012602, V3C99_011012, V3C99_018973, V3C99_011395, V3C99_016670, V3C99_011642, V3C99_001032, V3C99_001163, V3C99_016290, V3C99_014168, V3C99_008853

Subsystem: Cholesterol metabolism